Organism: Beta vulgaris subsp. vulgaris
Source: SugarbeetCyc enzyme list, placed on PMN pathways by enzyme name (computationally predicted pathway/genome database)

Reaction steps:
1. acrolein + NADPH + H+ <=> allyl alcohol + NADP+ (EC 1.1.1.54)
   enzyme: acrolein aldehyde reductase, encoded by BV5_108680_DITW, BV5_108690_TGAX, BV3_058540_TQAK, BV3_067760_XJAF
2. acrolein + NADPH + H+ => 1-propanal + NADP+ (EC 1.3.1)
   enzyme: acrolein reductase, encoded by BV4_086340_QOHC
3. H+ + methylglyoxal + NADPH => hydroxyacetone + NADP+ (EC 1.1.1.21)
   enzyme: methylglyoxal reductase, encoded by BV8_201980_EMDC, BV4_081610_DIER, BV4_081620_KZSM, BV5_108680_DITW, BV5_108690_TGAX, BV3_056300_UZOS, BV3_056330_ADUH, BV3_058540_TQAK, BV3_067760_XJAF
4. (Z)-3-hexanal + NADPH + H+ => (Z)-hex-3-en-ol + NADP+ (EC 1.1.1)
   enzyme: cis-3-hexenal reducatase, encoded by BV4_081610_DIER, BV4_081620_KZSM, BV3_056300_UZOS, BV3_056330_ADUH
5. (E)-2-hexenal + NADPH + H+ => (E)-2-hexenol + NADP+ (EC 1.1.1.2)
   enzyme: trans-2-hexenal reductase, encoded by BV4_081610_DIER, BV4_081620_KZSM, BV5_108680_DITW, BV5_108690_TGAX, BV3_056300_UZOS, BV3_056330_ADUH, BV3_058540_TQAK, BV3_067760_XJAF
6. (E)-2-pentenal + NADPH + H+ => (E)-2-pentenol + NADP+ (EC 1.1.1)
   enzyme: trans-2-pentenal reductase, encoded by BV4_081610_DIER, BV4_081620_KZSM, BV5_108680_DITW, BV5_108690_TGAX, BV3_056300_UZOS, BV3_056330_ADUH, BV3_058540_TQAK, BV3_067760_XJAF
7. trans-4-hexen-3-one + NADPH + H+ => hexan-3-one + NADP+ (EC 1.3.1)
   enzyme: trans-4-hexen-3-one reductase, encoded by BV4_086340_QOHC
8. pent-1-en-3-one + NADPH + H+ => 1-pentan-3-one + NADP+ (EC 1.3.1)
   enzyme: 1-penten-3-one reductase, encoded by BV4_086340_QOHC
9. but-1-en-3-one + NADPH + H+ => butan-2-one + NADP+ (EC 1.3.1)
   enzyme: but-1-en-3-one reductase, encoded by BV4_086340_QOHC
10. (Z)-but-2-enal + NADPH + H+ => 1-butanal + NADP+ (EC 1.3.1)
   enzyme: crotonaldehyde redutase, encoded by BV4_086340_QOHC

Genes (10): BV5_108680_DITW, BV5_108690_TGAX, BV3_058540_TQAK, BV3_067760_XJAF, BV4_086340_QOHC, BV8_201980_EMDC, BV4_081610_DIER, BV4_081620_KZSM, BV3_056300_UZOS, BV3_056330_ADUH

This is the pathway detoxification of reactive carbonyls in chloroplasts

Identifier: PWY-6786
Synonyms: detoxification of small reactive electrophile species in chloroplasts
Pathway class: Metabolic Clusters; Detoxification
Linked pathways: (Z)-3-hexanal -> lipid peroxidation; (E)-2-pentenal -> lipid peroxidation; pent-1-en-3-one -> lipid peroxidation; (E)-2-hexenal -> lipd peroxidation; trans-4-hexen-3-one -> lipid peroxidation; but-1-en-3-one -> lipid peroxidation; (Z)-but-2-enal -> lipid peroxidation; acrolein -> lipid peroxidation
Evidence in the reference record: author statement, experimental
References: PMID 21169366, 19616008

Summary (from the reference record of this pathway):
General Background Oxidative stress in plants often occurs in response to biotic and abiotic stresses. The reactive oxygen species that form under oxidative stress can damage numerous biomolecules, including proteins and lipids. The chloroplast, an organelle often subject to oxidative stress, contains a high proportion of linolenic and linoleic acids in its membrane. When these prevalent fatty acids undergo lipid peroxidation, a variety of short-chain carbonyls may be formed. A subset of these, α,β-unsaturated carbonyls, such as acrolein are known to cause damage to cells and tissues. In chloroplasts, this damage can threaten to disrupt to vital process of photosynthesis [PMID 18538576, 19578873, 12694595]. Therefore, several mechnisms for detoxifying these reactive carbonyl compounds are present in chloroplasts [PMID 21169366]. Glutathione-S-transferase (GST)-based modification of toxic compounds is one robust system that is supported by high levels of glutathione in the chloroplast. But, there is evidence that compounds such as acrolein reduce the rate of photosynthesis when glutathione needed for detoxification in not available to allow the function of several Calvin cycle enzymes [PMID 19578873]. The NADPH-dependent set of reactions depicted in this metabolic cluster provide another means for reducing the toxicity of reactive eletrophilic carbonyl compounds in the chloroplast [PMID 21169366, 19616008]. Similar pathways for detoxification are likely to exist in the mitochondria and cytosol, but, they will be carried out by a set of related enzymes present in those compartments [PMID 21169366]. About This Pathway Two different type of enzymatic activities that can be used to minimize the threat posed by reactive carbonyl compounds are shown in this metabolic cluster. AOR acts to reduce the the unsaturated bond on α,β-unsaturated carbonyls, leading to the production of saturated ketones and aldehydes. Although the action of this enzyme is important, it cannot detoxify the whole assortment of reactive carbonyl compounds on its own. First, it does not show strong activity against α,β-unsaturated carbonyls that have more than 5 carbons. Second, the saturated aldehydes produced by AOR can also be dangerous to the plant. Therefore, additional enzymes with over-lapping substrate specificities, namely, a chloroplastic aldo-keto reductase and chloroplastic aldehyde reductase contribute to the protection of this organelle by reducing the carbonyl groups on toxic compounds to yield the corresponding alcohols [PMID 21169366, 19616008].
